Cholesterol metabolism in Oikopleura dioica

Class: Steroid metabolism. Proteins placed by automatic annotation (unreviewed entries).

Member: galactosylceramidase (EC 3.2.1.46); glucosylceramidase (EC 3.2.1.45). Genes: GSOID_T00000237001 (E4WR64)
  a beta-D-galactosyl-(1<->1')-N-acylsphing-4-enine + H2O = D-galactose + an N-acylsphing-4-enine [RHEA:14297]
  cholesteryl 3-beta-D-glucoside + H2O = cholesterol + D-glucose [RHEA:11956]
  a beta-D-glucosyl-(1<->1')-N-acylsphing-4-enine + cholesterol = cholesteryl 3-beta-D-glucoside + an N-acylsphing-4-enine [RHEA:58264]
  a beta-D-glucosyl-(1<->1')-N-acylsphing-4-enine + H2O = an N-acylsphing-4-enine + D-glucose [RHEA:13269]
  beta-D-glucosyl-N-(9Z-octadecenoyl)-sphing-4E-enine + cholesterol = N-(9Z-octadecenoyl)-sphing-4-enine + cholesteryl 3-beta-D-glucoside [RHEA:58324]
  a beta-D-galactosyl-(1<->1')-N-acylsphing-4-enine + cholesterol = cholesteryl 3-beta-D-galactoside + an N-acylsphing-4-enine [RHEA:70235]
  1-(beta-D-galactosyl)-N-dodecanoylsphing-4-enine + cholesterol = cholesteryl 3-beta-D-galactoside + N-dodecanoylsphing-4-enine [RHEA:70255]
  a beta-D-xylosyl-(1<->1')-N-acylsphing-4-enine + cholesterol = cholesteryl 3-beta-D-xyloside + an N-acylsphing-4-enine [RHEA:70239]
  beta-D-glucosyl-N-dodecanoylsphing-4-enine + cholesterol = N-dodecanoylsphing-4-enine + cholesteryl 3-beta-D-glucoside [RHEA:70307]
  beta-D-xylosyl-(1<->1')-N-(9Z-octadecenoyl)-sphing-4-enine + cholesterol = cholesteryl 3-beta-D-xyloside + N-(9Z-octadecenoyl)-sphing-4-enine [RHEA:70251]
  beta-D-glucosyl-(1<->1)-N-octadecanoylsphing-4-enine + cholesterol = cholesteryl 3-beta-D-glucoside + N-octadecanoylsphing-4-enine [RHEA:70311]
  beta-D-glucosyl-N-octanoylsphing-4E-enine + cholesterol = N-octanoylsphing-4-enine + cholesteryl 3-beta-D-glucoside [RHEA:70303]
  beta-D-glucosyl-(1<->1')-N-(15Z-tetracosenoyl)-sphing-4-enine + cholesterol = N-(15Z-tetracosenoyl)-sphing-4-enine + cholesteryl 3-beta-D-glucoside [RHEA:70315]
